Molybdopterin biosynthesis in Roseicyclus persicicus

Class: Cofactor biosynthesis. Proteins placed by automatic annotation (unreviewed entries).

Member: molybdopterin synthase (EC 2.8.1.12). Genes: HCU73_13420 (A0A7X6H1H3)
  2 [molybdopterin-synthase sulfur-carrier protein]-C-terminal-Gly-aminoethanethioate + cyclic pyranopterin phosphate + H2O = molybdopterin + 2 [molybdopterin-synthase sulfur-carrier protein]-C-terminal Gly-Gly + 2 H(+) [RHEA:26333]
Member: molybdopterin molybdotransferase (EC 2.10.1.1). Genes: HCU73_07765 (A0A7X6GZL1), HCU73_07760 (A0A7X6H0D3), HCU73_14545 (A0A7X6H0K6), HCU73_07860 (A0A7X6JWK0), HCU73_18140 (A0A7X6JYC9)
  adenylyl-molybdopterin + molybdate = Mo-molybdopterin + AMP + H(+) [RHEA:35047]
Member: GTP 3',8-cyclase (EC 4.1.99.22). Genes: moaA (HCU73_02970, A0A7X6JXY2)
  GTP + AH2 + S-adenosyl-L-methionine = (8S)-3',8-cyclo-7,8-dihydroguanosine 5'-triphosphate + 5'-deoxyadenosine + L-methionine + A + H(+) [RHEA:49576]
Member: cyclic pyranopterin monophosphate synthase (EC 4.6.1.17). Genes: moaC (HCU73_14540, A0A7X6H0K0)
  (8S)-3',8-cyclo-7,8-dihydroguanosine 5'-triphosphate = cyclic pyranopterin phosphate + diphosphate [RHEA:49580]
Other members. Genes: HCU73_14775 (A0A7X6H0N3), moaB (HCU73_13510, A0A7X6H2J9)
